Vwa5b2
Organism: Rattus norvegicus (translated from human by orthology)
Evidence: text mining, prediction, high-throughput screens or automatic expansion of pathway diagrams; not curated as such by hand
Identifier: D4A7U5

Text-mined or predicted regulation:
1. Transcription factors without a cited paper, each regulates transcription of Vwa5b2: A0A8I5ZMQ8, Hnf4a [PAZAR, DoRothEA confidence D]; Suz12 [ENCODE-proximal]